Organism: Cellulomonas cellasea. Proteins placed by automatic annotation (unreviewed entries).

Other members. Genes: efp (CCE01nite_27420, A0A4Y3KXI8)

Pathway: polypeptide chain elongation (protein biosynthesis) in Cellulomonas cellasea.
